A KEGG organism pathway
Organism: Brevibacterium casei (Prokaryotes > Bacteria > Actinomycetota > Brevibacterium)
Projected from a reference pathway through KEGG orthologs, so not all of it need apply to this organism.
Only part of this genome's gene assignments is listed here.

Reactions:
- D-Glucose 1-phosphate => UDP-glucose. UTP + D-Glucose 1-phosphate <=> Diphosphate + UDP-glucose (R00289, EC 2.7.7.9). Catalysed by UTP--glucose-1-phosphate uridylyltransferase: galU (I6G59_00470).
- alpha,alpha'-Trehalose 6-phosphate => alpha,alpha-Trehalose. alpha,alpha'-Trehalose 6-phosphate + H2O <=> alpha,alpha-Trehalose + Orthophosphate (R02778, EC 3.1.3.12). Catalysed by trehalose 6-phosphate phosphatase: I6G59_00755.
- Maltose => D-Glucose. Maltose + H2O <=> 2 D-Glucose (R00028, EC 3.2.1.20). Catalysed by alpha-glucosidase: I6G59_08845.
- Sucrose => D-Glucose + D-Fructose. Sucrose + H2O <=> D-Fructose + D-Glucose (R00801, EC 3.2.1.20). Catalysed by alpha-glucosidase: I6G59_08845.

The pathway described above: Starch and sucrose metabolism - Brevibacterium casei
KEGG pathway bcau00500
Class: Metabolism > Carbohydrate metabolism
